L-phenylalanine biosynthesis in Caballeronia arvi

Class: Amino-acid biosynthesis. Proteins placed by automatic annotation (unreviewed entries).

Sub-pathway: phenylpyruvate from prephenate
Step 1 of 1: prephenate dehydratase (EC 4.2.1.51). Genes: AWB74_03389 (A0A158J526)
  prephenate + H(+) = 3-phenylpyruvate + CO2 + H2O [RHEA:21648]
Step 1 of 1: prephenate dehydratase (EC 4.2.1.51); chorismate mutase (EC 5.4.99.5). Genes: AWB74_05291 (A0A158KAL8)
  prephenate + H(+) = 3-phenylpyruvate + CO2 + H2O [RHEA:21648]
  chorismate = prephenate [RHEA:13897]
